External stimuli response > pathogen > effector-triggered immunity (ETI) network > EDS1-PAD4/SAG101 signalling heterodimers > component PAD4
Brachypodium distachyon, MapMan bin assignment (PLAZA 5.0)

Identifier: 26.9.2.4.2
Parent bin: External stimuli response > pathogen > effector-triggered immunity (ETI) network > EDS1-PAD4/SAG101 signalling heterodimers

Genes assigned to this bin (1):
- LOC100824537 (lipase-like PAD4)
